DTTP biosynthesis in Pannonibacter phragmitetus

Class: Pyrimidine metabolism. Proteins placed by automatic annotation (unreviewed entries).

Member: thymidylate synthase (EC 2.1.1.45). Genes: thyA (APZ00_14505, A0A0U3N9X1)
  dUMP + (6R)-5,10-methylene-5,6,7,8-tetrahydrofolate = 7,8-dihydrofolate + dTMP [RHEA:12104]
